A KEGG organism pathway
Organism: Actinomadura parvosata subsp. kistnae (Prokaryotes > Bacteria > Actinomycetota > Nonomuraea)
The steps and any description are KEGG's general ones. This genome's genes are matched to them by orthology.
Only part of this genome's gene assignments is listed here.

Reactions
- 1,2-Dichloroethane => 2-Chloroethanol. 1,2-Dichloroethane + H2O <=> 2-Chloroethanol + Hydrochloric acid (R05284, EC 3.8.1.5). Catalysed by haloalkane dehalogenase: BKM31_22450, BKM31_39705, BKM31_58135.
- 2-Chloroethanol => Chloroacetaldehyde. 2-Chloroethanol + 2 Ferricytochrome c <=> Chloroacetaldehyde + 2 Ferrocytochrome c + 2 H+ (R05285, EC 1.1.2.8). Catalysed by alcohol dehydrogenase (cytochrome c): BKM31_07220.
- Chloroacetaldehyde => Chloroacetic acid. Chloroacetaldehyde + NAD+ + H2O <=> Chloroacetic acid + NADH + H+ (R05286, EC 1.2.1.3). Catalysed by aldehyde dehydrogenase (NAD+): BKM31_07850, BKM31_16725, BKM31_42165, BKM31_53910, BKM31_57055.
- Chloroacetic acid => Glycolate. Chloroacetic acid + H2O <=> Glycolate + Hydrochloric acid (R05287, EC 3.8.1.2, 3.8.1.3). Catalysed by 2-haloacid dehalogenase: BKM31_35385, BKM31_50665; haloacetate dehalogenase: BKM31_16395, BKM31_31060, BKM31_37720, BKM31_39830.
- trans-1,3-Dichloropropene => trans-3-Chloro-2-propene-1-ol. trans-1,3-Dichloropropene + H2O <=> trans-3-Chloro-2-propene-1-ol + Hydrochloric acid (R05367, EC 3.8.1.5). Catalysed by haloalkane dehalogenase: BKM31_22450, BKM31_39705, BKM31_58135.
- trans-3-Chloro-2-propene-1-ol => trans-3-Chloroallyl aldehyde. trans-3-Chloro-2-propene-1-ol + NAD+ <=> trans-3-Chloroallyl aldehyde + NADH + H+ (R05233, EC 1.1.1.1). Catalysed by S-(hydroxymethyl)glutathione dehydrogenase / alcohol dehydrogenase: BKM31_16720, BKM31_34750, BKM31_52750; alcohol dehydrogenase, propanol-preferring: BKM31_18300, BKM31_26685.
- trans-3-Chloroallyl aldehyde => trans-3-Chloroacrylic acid. trans-3-Chloroallyl aldehyde + H2O <=> trans-3-Chloroacrylic acid + 2 H+ (R05237, EC 1.2.1.3). Catalysed by aldehyde dehydrogenase (NAD+): BKM31_07850, BKM31_16725, BKM31_42165, BKM31_53910, BKM31_57055.
- cis-1,3-Dichloropropene => cis-3-Chloro-2-propene-1-ol. cis-1,3-Dichloropropene + H2O <=> cis-3-Chloro-2-propene-1-ol + Hydrochloric acid (R05368, EC 3.8.1.5). Catalysed by haloalkane dehalogenase: BKM31_22450, BKM31_39705, BKM31_58135.
- cis-3-Chloro-2-propene-1-ol => cis-3-Chloroallyl aldehyde. cis-3-Chloro-2-propene-1-ol + NAD+ <=> cis-3-Chloroallyl aldehyde + NADH + H+ (R05234, EC 1.1.1.1). Catalysed by S-(hydroxymethyl)glutathione dehydrogenase / alcohol dehydrogenase: BKM31_16720, BKM31_34750, BKM31_52750; alcohol dehydrogenase, propanol-preferring: BKM31_18300, BKM31_26685.
- cis-3-Chloroallyl aldehyde => cis-3-Chloroacrylic acid. cis-3-Chloroallyl aldehyde + H2O <=> cis-3-Chloroacrylic acid + 2 H+ (R05238, EC 1.2.1.3). Catalysed by aldehyde dehydrogenase (NAD+): BKM31_07850, BKM31_16725, BKM31_42165, BKM31_53910, BKM31_57055.

Name of this pathway: Chloroalkane and chloroalkene degradation - Actinomadura parvosata subsp. kistnae
KEGG pathway noa00625
Class: Metabolism > Xenobiotics biodegradation and metabolism
